Organism: Gimesia algae. Proteins placed by automatic annotation (unreviewed entries).

Other members. Genes: treZ (Pan161_09070, A0A517V8G6)

Pathway: trehalose biosynthesis (glycan biosynthesis) in Gimesia algae.
